Pentose phosphate pathway in Acetobacter oryzoeni

Class: Carbohydrate degradation. Proteins placed by automatic annotation (unreviewed entries).

Sub-pathway: D-ribose 5-phosphate from D-ribulose 5-phosphate (non-oxidative stage)
Step 1 of 1: ribose-5-phosphate isomerase (EC 5.3.1.6). Genes: rpiA (EOV40_010910, A0A5B9GPA7)
  aldehydo-D-ribose 5-phosphate = D-ribulose 5-phosphate [RHEA:14657]

Sub-pathway: D-glyceraldehyde 3-phosphate and beta-D-fructose 6-phosphate from D-ribose 5-phosphate and D-xylulose 5-phosphate (non-oxidative stage)
Step 2 of 3: transaldolase (EC 2.2.1.2). Genes: tal (EOV40_010890, A0A5B9GK46)
  D-sedoheptulose 7-phosphate + D-glyceraldehyde 3-phosphate = D-erythrose 4-phosphate + beta-D-fructose 6-phosphate [RHEA:17053]

Sub-pathway: D-ribulose 5-phosphate from D-glucose 6-phosphate (oxidative stage)
Step 1 of 3: glucose-6-phosphate dehydrogenase (NADP(+)) (EC 1.1.1.49); glucose-6-phosphate dehydrogenase [NAD(P)(+)] (EC 1.1.1.363). Genes: zwf (EOV40_008780, A0A5B9GKI3)
  D-glucose 6-phosphate + NADP(+) = 6-phospho-D-glucono-1,5-lactone + NADPH + H(+) [RHEA:15841]
Step 2 of 3: 6-phosphogluconolactonase (EC 3.1.1.31). Genes: pgl (EOV40_010905, A0A5B9GKV2)
  6-phospho-D-glucono-1,5-lactone + H2O = 6-phospho-D-gluconate + H(+) [RHEA:12556]

Not placed at a step:
Other members. Genes: gnd (EOV40_010895, A0A5B9GPG4)
